Glycerophospholipid metabolism in Lysobacter concretionis Ko07 = DSM 16239

Class: Membrane lipid metabolism. Proteins placed by automatic annotation (unreviewed entries).

Member: glycerol-3-phosphate dehydrogenase [NAD(P)(+)] (EC 1.1.1.94); glycerol-3-phosphate dehydrogenase (NAD(+)) (EC 1.1.1.8). Genes: gpsA (N792_11370, A0A0A0EK37)
  sn-glycerol 3-phosphate + NAD(+) = dihydroxyacetone phosphate + NADH + H(+) [RHEA:11092]
  sn-glycerol 3-phosphate + NADP(+) = dihydroxyacetone phosphate + NADPH + H(+) [RHEA:11096]
